# Secondary metabolism > terpenoids > methylerythritol phosphate (MEP) pathway > 4-hydroxy-3-methylbut-2-enyl diphosphate synthase

Organism: Citrus clementina
Source: MapMan bin assignment (PLAZA 5.0)

Genes assigned to this bin (1):
- LOC18034663 (4-hydroxy-3-methylbut-2-en-1-yl diphosphate synthase (ferredoxin), chloroplastic)

Identifier: 9.1.2.7
Parent bin: Secondary metabolism > terpenoids > methylerythritol phosphate (MEP) pathway
